Organism: Nocardia ninae NBRC 108245. Proteins placed by automatic annotation (unreviewed entries).

Sub-pathway: D-glyceraldehyde 3-phosphate and acetaldehyde from 2-deoxy-alpha-D-ribose 1-phosphate
Step 2 of 2: deoxyribose-phosphate aldolase (EC 4.1.2.4). Genes: deoC (NN4_73150, A0A511MRZ2)
  2-deoxy-D-ribose 5-phosphate = D-glyceraldehyde 3-phosphate + acetaldehyde [RHEA:12821]

Pathway: 2-deoxy-D-ribose 1-phosphate degradation (carbohydrate degradation) in Nocardia ninae NBRC 108245.
